Pentose phosphate pathway in Enhygromyxa salina

Class: Carbohydrate degradation. Proteins placed by automatic annotation (unreviewed entries).

Sub-pathway: D-glyceraldehyde 3-phosphate and beta-D-fructose 6-phosphate from D-ribose 5-phosphate and D-xylulose 5-phosphate (non-oxidative stage)
Step 2 of 3: transaldolase (EC 2.2.1.2). Genes: tal_1 (ENSA5_02840, A0A2S9YJY6)
  D-sedoheptulose 7-phosphate + D-glyceraldehyde 3-phosphate = D-erythrose 4-phosphate + beta-D-fructose 6-phosphate [RHEA:17053]
